A KEGG organism pathway
Organism: Luteimonas granuli (Prokaryotes > Bacteria > other Gammaproteobacteria > Luteimonas)
Genes are placed on KEGG's reference pathway by orthology. The organism may not use every step.
Only part of this genome's gene assignments is listed here.

Genes:
ptsP (FPZ22_04450): phosphoenolpyruvate-protein phosphotransferase (PTS system enzyme I) [K08483; EC 2.7.3.9]

The pathway described above: Phosphotransferase system (PTS) - Luteimonas granuli
KEGG pathway lug02060
Class: Environmental Information Processing > Membrane transport
